A KEGG organism pathway
Organism: Streptomyces moderatus (Prokaryotes > Bacteria > Actinomycetota > Streptomyces)
Derived from the reference map by orthology, which does not show that the pathway is active here.
Only part of this genome's gene assignments is listed here.

Reactions
  UDP-N-acetyl-alpha-D-glucosamine => UDP-N-acetyl-3-(1-carboxyvinyl)-D-glucosamine. Phosphoenolpyruvate + UDP-N-acetyl-alpha-D-glucosamine <=> UDP-N-acetyl-3-(1-carboxyvinyl)-D-glucosamine + Orthophosphate (R00660, EC 2.5.1.7). Catalysed by UDP-N-acetylglucosamine 1-carboxyvinyltransferase: POD33_23405.
  UDP-N-acetylmuramate => UDP-N-acetylmuramoyl-L-alanine. ATP + UDP-N-acetylmuramate + L-Alanine <=> ADP + Orthophosphate + UDP-N-acetylmuramoyl-L-alanine (R03193, EC 6.3.2.8). Catalysed by UDP-N-acetylmuramate--alanine ligase: murC (POD33_23685).
  UDP-N-acetylmuramoyl-L-alanine => UDP-N-acetylmuramoyl-L-alanyl-D-glutamate. ATP + UDP-N-acetylmuramoyl-L-alanine + D-Glutamate <=> ADP + Orthophosphate + UDP-N-acetylmuramoyl-L-alanyl-D-glutamate (R02783, EC 6.3.2.9). Catalysed by UDP-N-acetylmuramoylalanine--D-glutamate ligase: murD (POD33_02120).
  UDPMurNAc(oyl-L-Ala-D-gamma-Glu-L-Lys-D-Ala-D-Ala) + di-trans,poly-cis-Undecaprenyl phosphate => MurAc(oyl-L-Ala-D-gamma-Glu-L-Lys-D-Ala-D-Ala)-diphospho-undecaprenol. UDPMurNAc(oyl-L-Ala-D-gamma-Glu-L-Lys-D-Ala-D-Ala) + di-trans,poly-cis-Undecaprenyl phosphate <=> UMP + MurAc(oyl-L-Ala-D-gamma-Glu-L-Lys-D-Ala-D-Ala)-diphospho-undecaprenol (R05629, EC 2.7.8.13). Catalysed by phospho-N-acetylmuramoyl-pentapeptide-transferase: mraY (POD33_02125).
  MurAc(oyl-L-Ala-D-gamma-Glu-L-Lys-D-Ala-D-Ala)-diphospho-undecaprenol => Undecaprenyl-diphospho-N-acetylmuramoyl-(N-acetylglucosamine)-L-alanyl-gamma-D-glutamyl-L-lysyl-D-alanyl-D-alanine. MurAc(oyl-L-Ala-D-gamma-Glu-L-Lys-D-Ala-D-Ala)-diphospho-undecaprenol + UDP-N-acetyl-alpha-D-glucosamine <=> Undecaprenyl-diphospho-N-acetylmuramoyl-(N-acetylglucosamine)-L-alanyl-gamma-D-glutamyl-L-lysyl-D-alanyl-D-alanine + UDP (R05662, EC 2.4.1.227). Catalysed by UDP-N-acetylglucosamine--N-acetylmuramyl-(pentapeptide) pyrophosphoryl-undecaprenol N-acetylglucosamine transferase: murG (POD33_02110).
  UDP-N-acetylmuramoyl-L-alanyl-D-glutamate => UDP-N-acetylmuramoyl-L-alanyl-gamma-D-glutamyl-meso-2,6-diaminopimelate. ATP + UDP-N-acetylmuramoyl-L-alanyl-D-glutamate + meso-2,6-Diaminoheptanedioate <=> ADP + Orthophosphate + UDP-N-acetylmuramoyl-L-alanyl-gamma-D-glutamyl-meso-2,6-diaminopimelate (R02788, EC 6.3.2.13). Catalysed by UDP-N-acetylmuramoyl-L-alanyl-D-glutamate--2,6-diaminopimelate ligase: POD33_02135.
  UDP-N-acetylmuramoyl-L-alanyl-D-glutamyl-6-carboxy-L-lysyl-D-alanyl-D-alanine + di-trans,poly-cis-Undecaprenyl phosphate => Undecaprenyl-diphospho-N-acetylmuramoyl-L-alanyl-D-glutamyl-meso-2,6-diaminopimeloyl-D-alanyl-D-alanine. UDP-N-acetylmuramoyl-L-alanyl-D-glutamyl-6-carboxy-L-lysyl-D-alanyl-D-alanine + di-trans,poly-cis-Undecaprenyl phosphate <=> UMP + Undecaprenyl-diphospho-N-acetylmuramoyl-L-alanyl-D-glutamyl-meso-2,6-diaminopimeloyl-D-alanyl-D-alanine (R05630, EC 2.7.8.13). Catalysed by phospho-N-acetylmuramoyl-pentapeptide-transferase: mraY.
  Undecaprenyl-diphospho-N-acetylmuramoyl-L-alanyl-D-glutamyl-meso-2,6-diaminopimeloyl-D-alanyl-D-alanine => Undecaprenyl-diphospho-N-acetylmuramoyl-(N-acetylglucosamine)-L-alanyl-D-glutamyl-meso-2,6-diaminopimeloyl-D-alanyl-D-alanine. Undecaprenyl-diphospho-N-acetylmuramoyl-L-alanyl-D-glutamyl-meso-2,6-diaminopimeloyl-D-alanyl-D-alanine + UDP-N-acetyl-alpha-D-glucosamine <=> Undecaprenyl-diphospho-N-acetylmuramoyl-(N-acetylglucosamine)-L-alanyl-D-glutamyl-meso-2,6-diaminopimeloyl-D-alanyl-D-alanine + UDP (R05032, EC 2.4.1.227). Catalysed by UDP-N-acetylglucosamine--N-acetylmuramyl-(pentapeptide) pyrophosphoryl-undecaprenol N-acetylglucosamine transferase: murG.
  di-trans,poly-cis-Undecaprenyl diphosphate => di-trans,poly-cis-Undecaprenyl phosphate. di-trans,poly-cis-Undecaprenyl diphosphate + H2O <=> di-trans,poly-cis-Undecaprenyl phosphate + Orthophosphate (R05627, EC 3.6.1.27). Catalysed by undecaprenyl-diphosphatase: POD33_31530.

Other genes on the map
  mrdA (POD33_05395): penicillin-binding protein 2 [K05515; EC 3.4.16.4]
  rodA (POD33_05390): peptidoglycan glycosyltransferase [K05837; EC 2.4.99.28]

The pathway described above: Peptidoglycan biosynthesis - Streptomyces moderatus
KEGG pathway smod00550
Class: Metabolism > Glycan biosynthesis and metabolism
